Pathway: beta-Lactam resistance - Tateyamaria sp. SN3-11
KEGG pathway tate01501
Organism: Tateyamaria sp. SN3-11 (Prokaryotes > Bacteria > Alphaproteobacteria > Tateyamaria)
The steps and any description are KEGG's general ones. This genome's genes are matched to them by orthology.
Only part of this genome's gene assignments is listed here.
Class: Human Diseases > Drug resistance: antimicrobial

Interactions and regulation (reference wiring, genes placed by orthology):
- Key: -> activation, -| inhibition, => induced expression, =| repressed expression, --- binding, -+- dissociation, ..> indirect effect, -/- lost interaction, ... state change.
- ampC -| beta-Lactam antibiotics
- beta-Lactam antibiotics -| mrdA

Genes:
- nagZ (ACMHLQ_21445): beta-N-acetylhexosaminidase [K01207; EC 3.2.1.52]
- ampC (ACMHLQ_14095): beta-lactamase class C [K01467; EC 3.5.2.6]
- mrdA (ACMHLQ_09390): penicillin-binding protein 2 [K05515; EC 3.4.16.4]
